MapMan bin: Nucleotide metabolism > deoxynucleotides > salvage pathway > thymidylate kinase
Species: Zoysia japonica ssp. nagirizaki
Database: MapMan bin assignment (PLAZA 5.0)
Identifier: 6.3.2.3
Parent bin: Nucleotide metabolism > deoxynucleotides > salvage pathway

Genes assigned to this bin (2):
- Zjn_sc00001.1.g02460.1.sm.mkhc
- Zjn_sc00044.1.g03320.1.am.mkhc
